Dimethylallyl diphosphate biosynthesis in Ancylobacter aquaticus

Class: Isoprenoid biosynthesis. Proteins placed by automatic annotation (unreviewed entries).

Sub-pathway: dimethylallyl diphosphate from (2E)-4-hydroxy-3-methylbutenyl diphosphate
Step 1 of 1: 4-hydroxy-3-methylbut-2-enyl diphosphate reductase (EC 1.17.7.4). Genes: ispH (EV667_3940, A0A4R1HPW2)
  isopentenyl diphosphate + 2 oxidized [2Fe-2S]-[ferredoxin] + H2O = (2E)-4-hydroxy-3-methylbut-2-enyl diphosphate + 2 reduced [2Fe-2S]-[ferredoxin] + 2 H(+) [RHEA:24488]
  dimethylallyl diphosphate + 2 oxidized [2Fe-2S]-[ferredoxin] + H2O = (2E)-4-hydroxy-3-methylbut-2-enyl diphosphate + 2 reduced [2Fe-2S]-[ferredoxin] + 2 H(+) [RHEA:24825]
